guanosine nucleotides degradation I

Organism: Saccharum spontaneum
Source: WildsugarcaneCyc enzyme list, placed on PMN pathways by enzyme name (computationally predicted pathway/genome database)

Identifier: PWY-6607
Pathway class: Guanosine Nucleotide Degradation
Part of: superpathway of guanosine nucleotides degradation (plants)
Evidence in the reference record: computational

Summary (from the reference record of this pathway):
General Background The distinction between nucleoside degradation and salvage is not always straight forward. A general rule is that degradation pathways start with the nucleotide forms and convert them to simpler forms, eventually leading to complete mineralization, while salvage pathways start with either the nucleoside or the free base form, and convert those to the nucleotide forms. Nucleotide recycling is achieved by a combination of both types - a nucleotide is partially degraded via a degradation pathway, but the products are shuttled into a salvage pathway rather then towrds complete mineralization. About This Pathway In most plants, purine nucleotides are completely degraded to CO2 and ammonia via the ureides S-allantoin and allantoate. This degradation proceeds via the intermediates xanthine and urate. The initial step of GMP degradation in this pathway is the conversion of GMP to guanosine, which is degraded to xanthine via xanthosine. A different route from guanosine to xanthine is described in pathway guanosine nucleotides degradation II. Studies in tea leaves and cultured Catharanthus roseus cells showed that guanosine deaminase activity was much higher than that of guanine deaminase, indicating that degradation of GMP via the pathway depicted here is likely to be the major route in this plant. However, the guanosine deaminase enzymatic activity has not been reported from other sources. Regardless of the exact steps leading to its formation, xanthine is converted to urate by xanthine dehydrogenase [PMID 14726515], and the latter is converted to S-allantoin as described in urate degradation to allantoin.

Reaction steps:
1. GMP + H2O => guanosine + phosphate (EC 3.1.3.5; RXN-7609)
   no enzyme is linked to this step in the database
2. H+ + H2O + guanosine => ammonium + xanthosine (EC 3.5.4.15; GUANOSINE-DEAMINASE-RXN)
   no enzyme is linked to this step in the database
3. xanthosine + H2O => D-ribofuranose + xanthine (EC 3.2.2.1; RXN0-363)
   no enzyme is linked to this step in the database
4. xanthine + NAD+ + H2O <=> urate + NADH + H+ (EC 1.17.1.4; RXN0-901)
   enzyme: xanthine:NAD+ oxidoreductase, encoded by SSPON.01G0040640-2C, SSPON.01G0013030-4D, SSPON.01G0013030-2B, SSPON.01G0040640-1B, SSPON.01G0040660-1B, SSPON.01G0040680-1B, SSPON.01G0013030-1A, SSPON.01G0013030-3C

Genes (8): SSPON.01G0040640-2C, SSPON.01G0013030-4D, SSPON.01G0013030-2B, SSPON.01G0040640-1B, SSPON.01G0040660-1B, SSPON.01G0040680-1B, SSPON.01G0013030-1A, SSPON.01G0013030-3C
